Reactions with no subsystem in Criblamydia sequanensis CRIB 18
Subsystem of EMBL GEMs Criblamydia sequanensis CRIB 18, a genome-scale metabolic model of Criblamydia sequanensis CRIB 18. It holds 19 reactions and 9 genes.

reaction | equation | compartment | EC | gene rule | PMID
L-alanine dehydrogenase | H+ + NADH + Ammonium + Pyruvate -> L-Alanine + H2O + NAD+ | cytosol | 1.4.1.1 | WP_041017682.1 | -
Biomass reaction | 0.000215957 10-Formyltetrahydrofolate + 0.497466 L-Alanine + 0.000215957 S-Adenosyl-L-methionine + 0.286451 L-Arginine + 0.233442 L-Asparagine + 0.233442 L-Aspartate + 52.4155 ATP + 0.00504062 Calcium + 0.00504062 Chloride + 0.000557809 CoA + 9.68419e-05 Co2+ + 0.129292 CTP + 0.000686609 Cu2+ + 0.0886878 L-Cysteine + 0.0253397 DATP + 0.0261638 DCTP + 0.0261638 DGTP + 0.0253397 DTTP + 0.000215957 FAD + 0.00650293 Fe2+ + 0.00756142 Fe3+ + 0.254849 L-Glutamine + 0.254849 L-Glutamate + 0.59329 Glycine + 0.208303 GTP + 47.0666 H2O + 0.0917461 L-Histidine + 0.281354 L-Isoleucine + 0.189029 Potassium + 0.436303 L-Leucine + 0.332324 L-Lysine + 0.148832 L-Methionine + 0.00840103 Magnesium + 0.000215957 5,10-Methylenetetrahydrofolate + 0.000669178 Mn2+ + 9.68419e-05 Menaquinol 8 + 0.00177318 NAD+ + 0.000432883 NADP+ + 0.179414 L-Phenylalanine + 0.214074 L-Proline + 0.000215957 Pyridoxal 5'-phosphate + 0.000215957 Riboflavin + 0.208977 L-Serine + 0.004201 Sulfate + 0.000215957 5,6,7,8-Tetrahydrofolate + 0.000215957 Thiamine diphosphate + 0.245675 L-Threonine + 0.0550478 L-Tryptophan + 0.133541 L-Tyrosine + 0.0968419 Undecaprenyl-diphospho-N-acetylmuramoyl-(N-acetylglucosamine)-L-ala-D-glu-meso-2,6-diaminopimeloyl-D-ala-D-ala + 0.139553 UTP + 0.409798 L-Valine + 0.000330231 Zinc -> 52.2462 ADP + 52.2462 H+ + 52.242 Phosphate + 0.749462 Diphosphate | cytosol | - | - | -
Oxygen Independent coproporphyrinogen-III oxidase | 2 S-Adenosyl-L-methionine + Coproporphyrinogen III + 2 NADPH + 2 Ferredoxin (oxidized form 4:2) -> 2 CO2 + 2 5'-Deoxyadenosine + 2 H+ + 2 L-Methionine + 2 NADP+ + Protoporphyrinogen IX + 2 Ferredoxin (reduced form 4:2) | cytosol | - | WP_041017628.1 | -
Cystathionine b synthase | L-Homocysteine + L-Serine -> H2O + L Cystathionine | cytosol | - | - | -
Cystathionine g lyase | H2O + L Cystathionine -> 2-Oxobutanoate + L-Cysteine + Ammonium | cytosol | - | WP_041018737.1 | -
SCYSSL | 2 Reduced glutathione + S-Sulfo-L-cysteine <-> L-Cysteine + Oxidized glutathione + H+ + Sulfite | cytosol | - | - | -
LL-diaminopimelate aminotransferase | LL-2,6-Diaminoheptanedioate + 2-Oxoglutarate -> L-Glutamate + H+ + H2O + 2,3,4,5-Tetrahydrodipicolinate | cytosol | 2.6.1.83 | WP_041018669.1 | -
NAD(P)H-flavin oxidoreductase | Reduced FMN + NADP+ -> FMN + H+ + NADPH | cytosol | 1.5.1.39 | WP_041018611.1 | -
Carboxylic acid dissociation | H+ + Bicarbonate <-> Carbonic acid | cytosol | - | - | -
Acetohydroxy acid isomeroreductase | (S)-2-Acetolactate + H+ + NADPH -> (R)-2,3-Dihydroxy-3-methylbutanoate + NADP+ | cytosol | 1.1.1.86 | - | -
3-ketoacyl-CoA thiolase | 3-Oxohexanoyl-CoA + CoA -> Acetyl-CoA + Butanoyl-CoA | cytosol | 2.3.1.9 | WP_041017053.1 | -
3-ketoacyl-CoA thiolase | 3-Oxooctanoyl-CoA + CoA -> Acetyl-CoA + Hexanoyl-CoA (n-C6:0CoA) | cytosol | 2.3.1.9 | WP_041017053.1 | -
3-ketoacyl-CoA thiolase | 3-Oxodecanoyl-CoA + CoA -> Acetyl-CoA + Octanoyl-CoA (n-C8:0CoA) | cytosol | 2.3.1.9 | WP_041017053.1 | -
3-ketoacyl-CoA thiolase | 3-Oxododecanoyl-CoA + CoA -> Acetyl-CoA + Decanoyl-CoA (n-C10:0CoA) | cytosol | 2.3.1.9 | WP_041017053.1 | -
3-ketoacyl-CoA thiolase | 3-Oxotetradecanoyl-CoA + CoA -> Acetyl-CoA + Dodecanoyl-CoA (n-C12:0CoA) | cytosol | 2.3.1.9 | WP_041017053.1 | -
3-ketoacyl-CoA thiolase | 3-Oxohexadecanoyl-CoA + CoA -> Acetyl-CoA + Tetradecanoyl-CoA (n-C14:0CoA) | cytosol | 2.3.1.9 | WP_041017053.1 | -
Nicotinate phosphoribosyltransferase | Nicotinate D-ribonucleotide + Diphosphate <-> H+ + Nicotinate + 5-Phospho-alpha-D-ribose 1-diphosphate | cytosol | - | WP_041016575.1 | -
Phosphoglycerate kinase | 3-Phospho-D-glyceroyl phosphate + ADP <-> 3-Phospho-D-glycerate + ATP | cytosol | - | WP_041018293.1 | -
Xylose isomerase | D-Fructose -> D-Glucose | cytosol | 5.3.1.5 | WP_041016984.1 | -